Organism: Allopusillimonas soli. Proteins placed by automatic annotation (unreviewed entries).

Sub-pathway: UDP from UMP (UMPK route)
Step 1 of 1: UMP kinase (EC 2.7.4.22). Genes: pyrH (H0A68_07330, A0A853FDU5)
  UMP + ATP = UDP + ADP [RHEA:24400]

Sub-pathway: CTP from UDP
Step 2 of 2: CTP synthase (glutamine hydrolyzing) (EC 6.3.4.2). Genes: pyrG (H0A68_19265, A0A853FGM5)
  UTP + L-glutamine + ATP + H2O = CTP + L-glutamate + ADP + phosphate + 2 H(+) [RHEA:26426]
  UTP + NH4(+) + ATP = CTP + ADP + phosphate + 2 H(+) [RHEA:16597]
  L-glutamine + H2O = L-glutamate + NH4(+) [RHEA:15889]

Pathway: CTP biosynthesis via de novo pathway (pyrimidine metabolism) in Allopusillimonas soli.
